Purine biosynthesis in Aurantibacillus circumpalustris Swamp196

Genome GCF_029625215.1 (Bacteroidota); 17 of 20 orthologous groups present.

- PurF, Glutamine phosphoribosylpyrophosphate amidotransferase (COG0034; EC 2.4.2.14): P2086_RS18885 (WP_317898329.1, 633 aa)
  5-phospho-beta-D-ribosylamine + L-glutamate + diphosphate = 5-phospho-alpha-D-ribose 1-diphosphate + L-glutamine + H2O
- PurD, Phosphoribosylamine-glycine ligase (COG0151; EC 6.3.4.13): P2086_RS18450 (WP_317898244.1, 426 aa)
  5-phospho-beta-D-ribosylamine + glycine + ATP = N(1)-(5-phospho-beta-D-ribosyl)glycinamide + ADP + phosphate + H(+)
- PurN, Folate-dependent phosphoribosylglycinamide formyltransferase (COG0299; EC 2.1.2.2): P2086_RS00110 (WP_317898383.1, 218 aa)
  N(1)-(5-phospho-beta-D-ribosyl)glycinamide + (6R)-10-formyltetrahydrofolate = N(2)-formyl-N(1)-(5-phospho-beta-D-ribosyl)glycinamide + (6S)-5,6,7,8-tetrahydrofolate + H(+)
- PurT, Formate-dependent phosphoribosylglycinamide formyltransferase (COG0027; EC 2.1.2.-): P2086_RS04135 (WP_317899170.1, 389 aa)
- PurL1, Phosphoribosylformylglycinamidine (FGAM) synthase, synthetase domain (COG0046; EC 6.3.5.3): P2086_RS06250 (WP_317899585.1, 743 aa)
  N(2)-formyl-N(1)-(5-phospho-beta-D-ribosyl)glycinamide + L-glutamine + ATP + H2O = 2-formamido-N(1)-(5-O-phospho-beta-D-ribosyl)acetamidine + L-glutamate + ADP + phosphate + H(+)
- PurL2, Phosphoribosylformylglycinamidine (FGAM) synthase, glutamine amidotransferase domain (COG0047; EC 6.3.5.3): P2086_RS06935 (WP_317899718.1, 227 aa)
  N(2)-formyl-N(1)-(5-phospho-beta-D-ribosyl)glycinamide + L-glutamine + ATP + H2O = 2-formamido-N(1)-(5-O-phospho-beta-D-ribosyl)acetamidine + L-glutamate + ADP + phosphate + H(+)
- PurS, Phosphoribosylformylglycinamidine (FGAM) synthase, PurS subunit (COG1828; EC 6.3.5.3): P2086_RS09100 (WP_317900137.1, 85 aa)
  N(2)-formyl-N(1)-(5-phospho-beta-D-ribosyl)glycinamide + L-glutamine + ATP + H2O = 2-formamido-N(1)-(5-O-phospho-beta-D-ribosyl)acetamidine + L-glutamate + ADP + phosphate + H(+)
- PurM, Phosphoribosylaminoimidazole (AIR) synthetase (COG0150; EC 6.3.3.1): P2086_RS03085 (WP_317898969.1, 400 aa)
  2-formamido-N(1)-(5-O-phospho-beta-D-ribosyl)acetamidine + ATP = 5-amino-1-(5-phospho-beta-D-ribosyl)imidazole + ADP + phosphate + H(+)
- PurK, Phosphoribosylaminoimidazole carboxylase (NCAIR synthetase) (COG0026; EC 6.3.4.18): P2086_RS18230 (WP_317898201.1, 379 aa)
  5-amino-1-(5-phospho-beta-D-ribosyl)imidazole + hydrogencarbonate + ATP = 5-carboxyamino-1-(5-phospho-D-ribosyl)imidazole + ADP + phosphate + 2 H(+)
- PurE, Phosphoribosylcarboxyaminoimidazole (NCAIR) mutase (COG0041; EC 5.4.99.18): P2086_RS00435 (WP_317898447.1, 163 aa)
  5-carboxyamino-1-(5-phospho-D-ribosyl)imidazole + H(+) = 5-amino-1-(5-phospho-D-ribosyl)imidazole-4-carboxylate
- PurC, Phosphoribosylaminoimidazole-succinocarboxamide (SAICAR) synthase (COG0152; EC 6.3.2.6): P2086_RS18925 (WP_317898337.1, 310 aa)
  5-amino-1-(5-phospho-D-ribosyl)imidazole-4-carboxylate + L-aspartate + ATP = (2S)-2-[5-amino-1-(5-phospho-beta-D-ribosyl)imidazole-4-carboxamido]succinate + ADP + phosphate + 2 H(+)
- PurB, Adenylosuccinate lyase (COG0015; EC 4.3.2.2): P2086_RS11180 (WP_317896827.1, 451 aa)
  (1) N(6)-(1,2-dicarboxyethyl)-AMP = fumarate + AMP. (2) (2S)-2-[5-amino-1-(5-phospho-beta-D-ribosyl)imidazole-4-carboxamido]succinate = 5-amino-1-(5-phospho-beta-D-ribosyl)imidazole-4-carboxamide + fumarate
- PurH, Phosphoribosylaminoimidazolecarboxamide formyltransferase (AICAR transformylase) (COG0138; EC 2.1.2.3): P2086_RS04185 (WP_317899180.1, 508 aa)
  (6R)-10-formyltetrahydrofolate + 5-amino-1-(5-phospho-beta-D-ribosyl)imidazole-4-carboxamide = 5-formamido-1-(5-phospho-D-ribosyl)imidazole-4-carboxamide + (6S)-5,6,7,8-tetrahydrofolate
- PurA, Adenylosuccinate synthase (COG0104; EC 6.3.4.4): P2086_RS00100 (WP_317898381.1, 423 aa)
  IMP + L-aspartate + GTP = N(6)-(1,2-dicarboxyethyl)-AMP + GDP + phosphate + 2 H(+)
- GuaB, IMP dehydrogenase/GMP reductase (COG0516; EC 1.1.1.205): P2086_RS18980 (WP_317898348.1, 492 aa)
  IMP + NAD(+) + H2O = XMP + NADH + H(+)
- GuaA1, GMP synthase, glutamine amidotransferase domain (COG0518; EC 6.3.5.2): P2086_RS00395 (WP_317898439.1, 509 aa)
  XMP + L-glutamine + ATP + H2O = GMP + L-glutamate + AMP + diphosphate + 2 H(+)
- GuaA2, GMP synthase, PP-ATPase domain/subunit (COG0519; EC 6.3.5.2): P2086_RS00395 (WP_317898439.1, 509 aa)
  XMP + L-glutamine + ATP + H2O = GMP + L-glutamate + AMP + diphosphate + 2 H(+)
Not found in this genome: PurU (COG0788), PurP (COG1759), PurO (COG3363)
